# Photosynthesis > photophosphorylation > photosystem II > assembly > psbJ/psbN-translation activator (LPE1)

Organism: Oryza sativa ssp. indica
Source: MapMan bin assignment (PLAZA 5.0)

Genes assigned to this bin (1):
- OsR498G1221321500.01

Identifier: 1.1.1.3.20
Parent bin: Photosynthesis > photophosphorylation > photosystem II > assembly
